NAD(+) biosynthesis in Mycolicibacterium fluoranthenivorans

Class: Cofactor biosynthesis. Proteins placed by automatic annotation (unreviewed entries).

Sub-pathway: iminoaspartate from L-aspartate (oxidase route)
Step 1 of 1: L-aspartate oxidase (EC 1.4.3.16). Genes: FHU31_002998 (A0A7X5ZDG0)
  L-aspartate + O2 = iminosuccinate + H2O2 [RHEA:25876]

Sub-pathway: nicotinate D-ribonucleotide from nicotinate
Step 1 of 1: nicotinate phosphoribosyltransferase (EC 6.3.4.21). Genes: FHU31_003681 (A0A7X5U1I4)
  5-phospho-alpha-D-ribose 1-diphosphate + nicotinate + ATP + H2O = nicotinate beta-D-ribonucleotide + ADP + phosphate + diphosphate [RHEA:36163]

Sub-pathway: quinolinate from iminoaspartate
Step 1 of 1: quinolinate synthase (EC 2.5.1.72). Genes: nadA (FHU31_002997, A0A7X5ZDE7)
  iminosuccinate + dihydroxyacetone phosphate = quinolinate + phosphate + 2 H2O + H(+) [RHEA:25888]

Sub-pathway: nicotinate D-ribonucleotide from quinolinate
Step 1 of 1: nicotinate-nucleotide diphosphorylase (carboxylating) (EC 2.4.2.19). Genes: FHU31_002999 (A0A7X5ZDG6)
  nicotinate beta-D-ribonucleotide + CO2 + diphosphate = quinolinate + 5-phospho-alpha-D-ribose 1-diphosphate + 2 H(+) [RHEA:12733]

Sub-pathway: deamido-NAD(+) from nicotinate D-ribonucleotide
Step 1 of 1: nicotinate-nucleotide adenylyltransferase (EC 2.7.7.18). Genes: nadD (FHU31_004076, A0A7X5U2C2)
  nicotinate beta-D-ribonucleotide + ATP + H(+) = deamido-NAD(+) + diphosphate [RHEA:22860]

Sub-pathway: NAD(+) from deamido-NAD(+) (L-Gln route)
Step 1 of 1: NAD(+) synthase (glutamine-hydrolyzing) (EC 6.3.5.1). Genes: nadE (FHU31_004069, A0A7X5ZEB6)
  deamido-NAD(+) + L-glutamine + ATP + H2O = L-glutamate + AMP + diphosphate + NAD(+) + H(+) [RHEA:24384]
